jasmonoyl-L-isoleucine inactivation

Organism: Zea mays HP301
Source: MaizeGDB_E2P2_HP301 E2P2 pathway table (computationally predicted pathway/genome database)

Steps:
1. (+)-7-epi-jasmonoyl-L-isoleucine + NADPH + dioxygen + H+ => (+)-7-epi-12-hydroxyjasmonoyl-L-isoleucine + NADP+ + H2O (EC 1.14.13; RXN-12421)
   enzyme: enzyme, encoded by Zm00027ab009670, Zm00027ab091550, Zm00027ab142640, Zm00027ab171940, Zm00027ab217230, Zm00027ab292080, Zm00027ab380040
2. (+)-7-epi-12-hydroxyjasmonoyl-L-isoleucine + a reduced [NADPH-hemoprotein reductase] + dioxygen => (+)-7-epi-12-oxojasmonoyl-L-isoleucine + an oxidized [NADPH-hemoprotein reductase] + 2 H2O (RXN-18479)
   no enzyme is linked to this step in the database
3. (+)-7-epi-12-oxojasmonoyl-L-isoleucine + a reduced [NADPH-hemoprotein reductase] + dioxygen => (+)-7-epi-12-hydroxy-12-oxojasmonoyl-L-isoleucine + H2O + an oxidized [NADPH-hemoprotein reductase] + H+ (RXN-18480)
   no enzyme is linked to this step in the database
4. (+)-7-epi-12-hydroxyjasmonoyl-L-isoleucine + H2O => cis-tuberonic acid + L-isoleucine (EC 3.5.1.127; RXN-18481)
   enzyme: jasmonoyl-L-amino acid hydrolase, encoded by Zm00027ab077310, Zm00027ab157380, Zm00027ab162070, Zm00027ab230050, Zm00027ab366240
   follows step 1
5. UDP-α-D-glucose + cis-tuberonic acid => cis-tuberonic acid glucoside + UDP + H+ (EC 2.4.1.-; RXN-18482)
   no enzyme is linked to this step in the database
6. tuberonic acid + 3'-phosphoadenylyl-sulfate => adenosine 3',5'-bisphosphate + a 12-hydroxyjasmonate sulfate + H+ (EC 2.8.2; RXN-10451)
   enzyme: enzyme, encoded by Zm00027ab123530, Zm00027ab190240
   follows step 4

Genes (14): Zm00027ab009670, Zm00027ab091550, Zm00027ab142640, Zm00027ab171940, Zm00027ab217230, Zm00027ab292080, Zm00027ab380040, Zm00027ab077310, Zm00027ab157380, Zm00027ab162070, Zm00027ab230050, Zm00027ab366240, Zm00027ab123530, Zm00027ab190240

Identifier: PWY-7859
Pathway class: Metabolite Inactivation
Linked pathways: (+)-7-epi-jasmonoyl-L-isoleucine -> jasmonoyl-amino acid conjugates biosynthesis I
Expected taxonomic range: Viridiplantae
Expected taxonomic range: Viridiplantae
References: PMID 27459369, 17995915, 21576464, 25210037, 24467969, 12637544

Summary (from the reference record of this pathway):
Jasmonates, including the conjugate jasmonoyl-L-isoleucine (JA-ILe), are an important class of compounds, related to jasmonic acid, found in many, if not all, plant species. These compounds may participate in a number of biological processes including resistance to herbivores and some pathogens, senescence, reproductive development, and protection against ozone [PMID 16807821, 17513307, 19025383]. The hormonal action of jasmonate is controlled by the precise balance between its biosynthesis and inactivation. One of the main inactivation pathways is the oxidation of jasmonoyl-L-isoleucine at the C-12 position. Three successive oxidation steps, catalyzed by cytochromes P450 CYP94B3 and CYP94C1, can convert the compound to (+)-7-epi-12-hydroxyjasmonoyl-L-isoleucine (12-OHJA), (+)-7-epi-12-oxojasmonoyl-L-isoleucine and (+)-7-epi-12-hydroxy-12-oxojasmonoyl-L-isoleucine [PMID 22215670, 26164240]. The biological role of 12-OHJA is ambiguous. It has been shown to induce tuber formation in potatoes. It appears not to effect root growth and germination in tomato [PMID 17995915], although it does prompt distinct sets of transcriptional changes in that plant [PMID 17995915]. 12OH-JA-Ile is less effective than JA-Ile in promoting COI1-JAZ interaction, although it still maintains some activity as a receptor ligand [PMID 21576464]. 12COOH-JA-Ile, on the other hand, is completely inactive in promoting COI1-JAZ interaction [PMID 25210037]. A branching point exists at the level of (+)-7-epi-12-hydroxyjasmonoyl-L-isoleucine due to the action of hydrolases encoded by the ILL4 and ILL6 genes, which liberate the isoleucyl group, generating cis-tuberonic acid, which so far appears to be inactive. cis-tuberonic acid is known to be sulfated into a 12-hydroxyjasmonate sulfate (12-OHJA) [PMID 17995915] and glucosylated into cis-tuberonic acid glucoside [PMID 24467969]. No biological activity has been attributed to the sulfated 12-OHJA derivative. Unlike methyl JA, a 12-hydroxyjasmonate sulfate does not inhibit germination or root elongation in tomato seedlings [PMID 17995915]. Its fate is also not clear, but it is not likely to be a hydrolyzable storage form of hydroxyjasmonate because the Arabidopsis genome is not predicted to encode sulfatases [PMID 12637544].
